Pyrimidine salvage in Cupriavidus necator N-1

Genome GCF_000219215.1 (Betaproteobacteria); 6 of 11 orthologous groups present.

- SsnA, Cytosine deaminase (COG0402; EC 3.5.4.1): CNE_RS03865 (WP_013955836.1, 422 aa), CNE_RS04640 (WP_013955982.1, 440 aa), CNE_RS06755 (WP_013956381.1, 462 aa), CNE_RS14470 (WP_013957850.1, 468 aa), CNE_RS22105 (WP_013952501.1, 482 aa), CNE_RS25825 (WP_013953238.1, 428 aa), CNE_RS36760 (WP_013954113.1, 456 aa), CNE_RS37040 (WP_013954169.1, 599 aa), CNE_RS37655 (WP_013954303.1, 469 aa), CNE_RS37900 (WP_013954352.1, 470 aa), CNE_RS37910 (WP_238553241.1, 531 aa)
  cytosine + H2O + H(+) = uracil + NH4(+)
- Upp, Uracil phosphoribosyltransferase (COG0035; EC 2.4.2.9): CNE_RS04215 (WP_013955904.1, 216 aa), CNE_RS25835 (WP_085959705.1, 225 aa)
  UMP + diphosphate = 5-phospho-alpha-D-ribose 1-diphosphate + uracil
- PyrR, Uracil phosphoribosyltransferase (COG2065; EC 2.4.2.9): CNE_RS13955 (WP_013957751.1, 178 aa)
  UMP + diphosphate = 5-phospho-alpha-D-ribose 1-diphosphate + uracil
- DeoA, Thymidine phosphorylase (COG0213; EC 2.4.2.4): CNE_RS20570 (WP_013952205.1, 601 aa)
  thymidine + phosphate = 2-deoxy-alpha-D-ribose 1-phosphate + thymine
- NrdB, Ribonucleotide reductase beta subunit (COG0208; EC 1.17.4.1): CNE_RS15465 (WP_013958036.1, 394 aa)
  a 2'-deoxyribonucleoside 5'-diphosphate + [thioredoxin]-disulfide + H2O = a ribonucleoside 5'-diphosphate + [thioredoxin]-dithiol
- NrdA, Ribonucleotide reductase alpha subunit (COG0209; EC 1.17.4.1): CNE_RS11200 (WP_013957245.1, 827 aa), CNE_RS15470 (WP_013958037.1, 977 aa)
  a 2'-deoxyribonucleoside 5'-diphosphate + [thioredoxin]-disulfide + H2O = a ribonucleoside 5'-diphosphate + [thioredoxin]-dithiol
Not found in this genome: Cdd (COG0295), Udk (COG0572), Tdk (COG1435), Udp (COG2820), URH1 (COG1957)
